Biotin metabolism - Abyssalbus ytuae
KEGG pathway fbm00780
Organism: Abyssalbus ytuae (Prokaryotes > Bacteria > Bacteroidota > Abyssalbus)
The steps and any description are KEGG's general ones. This genome's genes are matched to them by orthology.
Class: Metabolism > Metabolism of cofactors and vitamins

[Biotin biosynthesis, pimeloyl-ACP/CoA => biotin (module M00123, complete in this genome)]
Step 1: Pimeloyl-[acyl-carrier protein] => 8-Amino-7-oxononanoate. Pimeloyl-[acyl-carrier protein] + L-Alanine <=> 8-Amino-7-oxononanoate + Acyl-carrier protein + CO2 (R10124, EC 2.3.1.47). Catalysed by 8-amino-7-oxononanoate synthase: MQE35_10740.
Step 2: New starting compound: Pimeloyl-CoA => 8-Amino-7-oxononanoate. Pimeloyl-CoA + L-Alanine <=> 8-Amino-7-oxononanoate + CoA + CO2 (R03210, EC 2.3.1.47). Catalysed by 8-amino-7-oxononanoate synthase: MQE35_10740.
Step 3: 8-Amino-7-oxononanoate => 7,8-Diaminononanoate. S-Adenosyl-L-methionine + 8-Amino-7-oxononanoate <=> S-Adenosyl-4-methylthio-2-oxobutanoate + 7,8-Diaminononanoate (R03231, EC 2.6.1.62). Catalysed by adenosylmethionine---8-amino-7-oxononanoate aminotransferase: bioA (MQE35_10760).
Step 4: 7,8-Diaminononanoate => Dethiobiotin. ATP + 7,8-Diaminononanoate + CO2 <=> ADP + Orthophosphate + Dethiobiotin (R03182, EC 6.3.3.3). Catalysed by dethiobiotin synthetase: bioD (MQE35_10755).
Step 5: Dethiobiotin => Biotin. Dethiobiotin + Sulfur donor + 2 S-Adenosyl-L-methionine + 2 e- + 2 H+ <=> Biotin + 2 L-Methionine + 2 5'-Deoxyadenosine (R01078, EC 2.8.1.6). Catalysed by biotin synthase: bioB (MQE35_10785).

[Pimeloyl-ACP biosynthesis, BioC-BioH pathway, malonyl-ACP => pimeloyl-ACP (module M00572, partly present)]
Step 1: Malonyl-[acyl-carrier protein] => Malonyl-[acp] methyl ester. Reaction R09543. No gene is listed for this step.
Step 2: Malonyl-[acp] methyl ester => 3-Ketoglutaryl-[acp] methyl ester. Malonyl-[acp] methyl ester + Malonyl-[acyl-carrier protein] <=> 3-Ketoglutaryl-[acp] methyl ester + CO2 + Acyl-carrier protein (R10115, EC 2.3.1.179). Catalysed by 3-oxoacyl-[acyl-carrier-protein] synthase II: fabF (MQE35_08100).
Step 3: 3-Ketoglutaryl-[acp] methyl ester => 3-Hydroxyglutaryl-[acp] methyl ester. 3-Ketoglutaryl-[acp] methyl ester + NADPH + H+ <=> 3-Hydroxyglutaryl-[acp] methyl ester + NADP+ (R10116, EC 1.1.1.100). Catalysed by 3-oxoacyl-[acyl-carrier protein] reductase: MQE35_01335, MQE35_01345, fabG (MQE35_17560), MQE35_17705.
Step 4: 3-Hydroxyglutaryl-[acp] methyl ester => Enoylglutaryl-[acp] methyl ester. Reaction R10117. No gene is listed for this step.
Step 5: Enoylglutaryl-[acp] methyl ester => Glutaryl-[acp] methyl ester. Enoylglutaryl-[acp] methyl ester + NADPH + H+ <=> Glutaryl-[acp] methyl ester + NADP+ (R10118, EC 1.3.1.10). Catalysed by enoyl-[acyl-carrier protein] reductase I: MQE35_18280.
Step 6: Glutaryl-[acp] methyl ester => 3-Ketopimeloyl-[acp] methyl ester. Glutaryl-[acp] methyl ester + Malonyl-[acyl-carrier protein] <=> 3-Ketopimeloyl-[acp] methyl ester + CO2 + Acyl-carrier protein (R10119, EC 2.3.1.179). Catalysed by 3-oxoacyl-[acyl-carrier-protein] synthase II: fabF.
Step 7: 3-Ketopimeloyl-[acp] methyl ester => 3-Hydroxypimeloyl-[acp] methyl ester. 3-Ketopimeloyl-[acp] methyl ester + NADPH + H+ <=> 3-Hydroxypimeloyl-[acp] methyl ester + NADP+ (R10120, EC 1.1.1.100). Catalysed by 3-oxoacyl-[acyl-carrier protein] reductase: MQE35_01335, MQE35_01345, fabG, MQE35_17705.
Step 8: 3-Hydroxypimeloyl-[acp] methyl ester => Enoylpimeloyl-[acp] methyl ester. Reaction R10121. No gene is listed for this step.
Step 9: Enoylpimeloyl-[acp] methyl ester => Pimeloyl-[acyl-carrier protein] methyl ester. Enoylpimeloyl-[acp] methyl ester + NADPH + H+ <=> Pimeloyl-[acyl-carrier protein] methyl ester + NADP+ (R10122, EC 1.3.1.10). Catalysed by enoyl-[acyl-carrier protein] reductase I: MQE35_18280.
Step 10: Pimeloyl-[acyl-carrier protein] methyl ester => Pimeloyl-[acyl-carrier protein]. Reaction R09725. No gene is listed for this step.

[Further reactions]
8-Amino-7-(carboxyamino)nonanoate => Dethiobiotin. 8-Amino-7-(carboxyamino)nonanoate + ATP <=> Dethiobiotin + ADP + Orthophosphate (R12934, EC 6.3.3.3). Catalysed by dethiobiotin synthetase: bioD.
Biotin => Biotinyl-5'-AMP. ATP + Biotin <=> Diphosphate + Biotinyl-5'-AMP (R01074, EC 6.3.4.15). Catalysed by BirA family transcriptional regulator, biotin operon repressor / biotin---[acetyl-CoA-carboxylase] ligase: MQE35_14840.
Biotinyl-5'-AMP => Holo-[carboxylase]. Biotinyl-5'-AMP + Apo-[carboxylase] <=> AMP + Holo-[carboxylase] (R05145, EC 6.3.4.15). Catalysed by BirA family transcriptional regulator, biotin operon repressor / biotin---[acetyl-CoA-carboxylase] ligase: MQE35_14840.

[Modules complete in this genome]
Biotin biosynthesis, pimeloyl-ACP/CoA => biotin (M00123)
